Organism: Bordetella genomosp. 2. Proteins placed by automatic annotation (unreviewed entries).

Sub-pathway: (R)-pantoate from 3-methyl-2-oxobutanoate
Step 1 of 2: 3-methyl-2-oxobutanoate hydroxymethyltransferase (EC 2.1.2.11). Genes: panB (CAL24_23160, A0A261V7X9)
  (6R)-5,10-methylene-5,6,7,8-tetrahydrofolate + 3-methyl-2-oxobutanoate + H2O = 2-dehydropantoate + (6S)-5,6,7,8-tetrahydrofolate [RHEA:11824]
Step 2 of 2: 2-dehydropantoate 2-reductase (EC 1.1.1.169). Genes: CAL24_00150 (A0A261W8X8)
  (R)-pantoate + NADP(+) = 2-dehydropantoate + NADPH + H(+) [RHEA:16233]

Sub-pathway: (R)-pantothenate from (R)-pantoate and beta-alanine
Step 1 of 1: pantoate--beta-alanine ligase (AMP-forming) (EC 6.3.2.1). Genes: panC (CAL24_02410, A0A261VXK6)
  (R)-pantoate + beta-alanine + ATP = (R)-pantothenate + AMP + diphosphate + H(+) [RHEA:10912]

Pathway: (R)-pantothenate biosynthesis (cofactor biosynthesis) in Bordetella genomosp. 2.
